Amino acid metabolism > biosynthesis > pyruvate family > pyruvate-derived amino acids > valine/leucine/isoleucine aminotransferase
Brassica napus, MapMan bin assignment (PLAZA 5.0)

Identifier: 4.1.3.2.4
Parent bin: Amino acid metabolism > biosynthesis > pyruvate family > pyruvate-derived amino acids

Genes assigned to this bin (26):
C03p50560, C05p45050, A08p03360, A08p34210, C03p89440, A01p24600, C05p08230, A06p06740, A09p65210, C08p13380, A06p18040, A06p06750, C08p13390, C03p89460, C08p24690, A08p34200, A08p03370, C05p08240, A03p41380, C02p21700, C06p05000, A02p13400, C03p50630, A05p29850, C01p30690,
C08p49150
